A KEGG organism pathway
Organism: Rickettsia peacockii (Prokaryotes > Bacteria > Alphaproteobacteria > Rickettsia)
Projected from a reference pathway through KEGG orthologs, so not all of it need apply to this organism.

Genes
* RPR_01625: dinucleoside polyphosphate hydrolase [K08311; EC 3.6.1.-]
* RPR_02190: ribonuclease E [K08300; EC 3.1.26.12]
* RPR_00280: polynucleotide phosphorylase/polyadenylase [K00962; EC 2.7.7.8]
* rho (RPR_00090): transcription termination factor Rho [K03628]
* RPR_00585: hypothetical protein [K12574; EC 3.1.-.-]
* dnaK (RPR_02055): molecular chaperone DnaK [K04043]
* groEL (RPR_07270): chaperonin GroEL [K04077; EC 5.6.1.7]
* RPR_00940: poly(A) polymerase [K00970; EC 2.7.7.19]

Name of this pathway: RNA degradation - Rickettsia peacockii
KEGG pathway rpk03018
Class: Genetic Information Processing > Folding, sorting and degradation

The correct processing, quality control and turnover of cellular RNA molecules are critical to many aspects in the expression of genetic information. In eukaryotes, two major pathways of mRNA decay exist and both pathways are initiated by poly(A) shortening of the mRNA. In the 5' to 3' pathway, this is followed by decapping which then permits the 5' to 3' exonucleolytic degradation of transcripts. In the 3' to 5' pathway, the exosome, a large multisubunit complex, plays a key role. The exosome exists in archaeal cells, too. In bacteria, endoribonuclease E, a key enzyme involved in RNA decay and processing, organizes a protein complex called degradosome. RNase E or R interacts with the phosphate-dependent exoribonuclease polynucleotide phosphorylase, DEAD-box helicases, and additional factors in the RNA-degrading complex.
